RNA biosynthesis > RNA polymerase II-dependent transcription > RNA polymerase-II phosphorylation/dephosphorylation > group-II phosphatase
Brassica oleracea, MapMan bin assignment (PLAZA 5.0)

Identifier: 15.3.2.3
Parent bin: RNA biosynthesis > RNA polymerase II-dependent transcription > RNA polymerase-II phosphorylation/dephosphorylation

Genes assigned to this bin (2):
- BolC3t13907H
- BolC9t57833H
